Phytyl-PP biosynthesis

Organism: Arabidopsis thaliana
Source: Plant Reactome R-ATH-1119602; GO: phytyl diphosphate biosynthetic process (GO:0033521)

Inferred computationally, by protein orthology, from the curated rice pathway; names of forms and residue numbers follow that pathway's proteins.

Parent pathway: Secondary metabolism

Steps in order:

(1) geranylgeranyl diphosphate+NADPH->dihydrogeranylgeranyl-PP+NADP+
Equation: geranylgeranyl diphosphate + NADPH → dihydrogeranylgeranyl-PP + NADP+
Takes place in: plastid stroma
Catalysed by: AT1G74470, oxidoreductase activity, acting on the CH-CH group of donors, NAD or NADP as acceptor (EC 1.3.1)
Where:
  geranylgeranyl diphosphate = 2-trans,6-trans,10-trans-geranylgeranyl diphosphate
Followed by: step 2

(2) dihydrogeranylgeranyl-PP+NADPH->tetrahydrogeranylgeranyl-PP+NADP+
Equation: NADPH + dihydrogeranylgeranyl-PP → tetrahydrogeranylgeranyl-PP + NADP+
Takes place in: plastid stroma
Catalysed by: AT1G74470, oxidoreductase activity, acting on the CH-CH group of donors, NAD or NADP as acceptor (EC 1.3.1)
Followed by: step 3

(3) tetrahydrogeranylgeranyl-PP+NADPH->phytyl-PP+NADP+
Equation: tetrahydrogeranylgeranyl-PP + NADPH → phytyl-PP + NADP+
Takes place in: plastid stroma
Catalysed by: AT1G74470, oxidoreductase activity, acting on the CH-CH group of donors, NAD or NADP as acceptor (EC 1.3.1)
Where:
  phytyl-PP = (E)-3,7,11,15-tetramethylhexadec-2-en-1-yl diphosphate

Members (1): AT1G74470